Psychrobacter_glaciei_A18_bc62_testmultiplegenomes (TheMEMOLab/SalmonMicrobialGenomeAtlas_SMGA): Streptomycin biosynthesis
Organism: Psychrobacter glaciei
5 reactions and 1 gene.
The model file names no subsystems; reactions are grouped by the subsystem or pathway that their identifiers have in BiGG, VMH, KEGG or MetaCyc, so a group may be only a fragment of its pathway.

- H2O + 1D-myo-Inositol 3-phosphate → Phosphate + Myo-Inositol in the cytosol. 1D myo Inositol 3 phosphate phosphohydrolase (EC 3.1.3.25), encoded by Psychrobacter_glaciei_A18_bc62__testmultiplegenomes.RAST.CDS.2388.
- D-Glucose 1-phosphate + DTTP → Diphosphate + DTDPglucose in the cytosol. dTTP alpha D glucose 1 phosphate thymidylyltransferase (EC 2.7.7.24), encoded by unknown gene.
- DTDPglucose → H2O + DTDP-4-dehydro-6-deoxy-D-glucose in the cytosol. dTDPglucose 4 6 hydro lyase (EC 4.2.1.46), encoded by unknown gene.
- DTDP-4-dehydro-6-deoxy-D-glucose → DTDP-4-dehydro-6-deoxy-L-mannose in the cytosol. dTDP 4 dehydro 6 deoxy D glucose 3 5 epimerase (EC 5.1.3.13), encoded by unknown gene.
- H+ + NADPH + DTDP-4-dehydro-6-deoxy-L-mannose → NADP+ + DTDP-L-rhamnose in the cytosol. dTDP 6 deoxy L mannose NADP plus 4 oxidoreductase (EC 1.1.1.133), encoded by unknown gene.